Organism: Zea mays
Source: MapMan bin assignment (PLAZA 5.0)

Feruroyl-coenzyme A transferase (4):
- LOC100273498 (Omega-hydroxypalmitate O-feruloyl transferase)
- LOC100274114 (Omega-hydroxypalmitate O-feruloyl transferase)
- LOC100284056 (uncharacterized LOC100284056)
- LOC111589918 (uncharacterized LOC111589918)

MapMan bin: Cell wall organisation > cutin and suberin > alkyl-hydrocinnamate biosynthesis
Identifier: 21.9.2
Parent bin: Cell wall organisation > cutin and suberin
Child terms with annotated genes: Cell wall organisation > cutin and suberin > alkyl-hydrocinnamate biosynthesis > feruroyl-coenzyme A transferase (4)
